ABCD3: predicted functional interactions
Reactome functional interaction network. Organism: Homo sapiens.

- ABCD3 has a predicted functional interaction (classifier score) with ABCD4 (0.89), EHHADH (0.88).